A KEGG organism pathway
Organism: Vreelandella piezotolerans (Prokaryotes > Bacteria > other Gammaproteobacteria > Vreelandella)
The steps and any description are KEGG's general ones. This genome's genes are matched to them by orthology.

[Reaction sequence 1]
1. D-Erythrose 4-phosphate <=> 4-Phospho-D-erythronate. D-Erythrose 4-phosphate + NAD+ + H2O <=> 4-Phospho-D-erythronate + NADH + H+ (R01825, EC 1.2.1.72). Catalysed by D-erythrose 4-phosphate dehydrogenase: GYM47_00285.
2. 4-Phospho-D-erythronate <=> 2-Oxo-3-hydroxy-4-phosphobutanoate. 4-Phospho-D-erythronate + NAD+ <=> 2-Oxo-3-hydroxy-4-phosphobutanoate + NADH + H+ (R04210, EC 1.1.1.290). Catalysed by erythronate-4-phosphate dehydrogenase: pdxB (GYM47_05410).
3. 2-Oxo-3-hydroxy-4-phosphobutanoate <=> O-Phospho-4-hydroxy-L-threonine. O-Phospho-4-hydroxy-L-threonine + 2-Oxoglutarate <=> 2-Oxo-3-hydroxy-4-phosphobutanoate + L-Glutamate (R05085, EC 2.6.1.52). Catalysed by phosphoserine aminotransferase: serC (GYM47_09120).
4. O-Phospho-4-hydroxy-L-threonine => 2-Amino-3-oxo-4-phosphonooxybutyrate. O-Phospho-4-hydroxy-L-threonine + NAD+ <=> 2-Amino-3-oxo-4-phosphonooxybutyrate + NADH + H+ (R05681, EC 1.1.1.262). Catalysed by 4-hydroxythreonine-4-phosphate dehydrogenase: pdxA (GYM47_13315).
5. 2-Amino-3-oxo-4-phosphonooxybutyrate => 3-Amino-2-oxopropyl phosphate. 2-Amino-3-oxo-4-phosphonooxybutyrate <=> 3-Amino-2-oxopropyl phosphate + CO2 (R07406, EC 1.1.1.262). Catalysed by 4-hydroxythreonine-4-phosphate dehydrogenase: pdxA.
6. 3-Amino-2-oxopropyl phosphate => Pyridoxine phosphate. 3-Amino-2-oxopropyl phosphate + 1-Deoxy-D-xylulose 5-phosphate <=> Pyridoxine phosphate + Orthophosphate + 2 H2O (R05838, EC 2.6.99.2). Catalysed by pyridoxine 5-phosphate synthase: pdxJ (GYM47_10160).
7. Pyridoxine phosphate => Pyridoxal phosphate. Pyridoxine phosphate + Oxygen <=> Hydrogen peroxide + Pyridoxal phosphate (R00278, EC 1.4.3.5). Catalysed by pyridoxamine 5'-phosphate oxidase: pdxH (GYM47_08580).

[Further reactions]
O-Phospho-4-hydroxy-L-threonine => 4-Hydroxy-L-threonine. O-Phospho-4-hydroxy-L-threonine + H2O <=> 4-Hydroxy-L-threonine + Orthophosphate (R05086, EC 4.2.3.1). Catalysed by threonine synthase: GYM47_02480.
Pyridoxine <=> Pyridoxal. Pyridoxine + Oxygen <=> Pyridoxal + Hydrogen peroxide (R01711, EC 1.4.3.5). Catalysed by pyridoxamine 5'-phosphate oxidase: pdxH.
Pyridoxamine phosphate => Pyridoxal phosphate. Pyridoxamine phosphate + H2O + Oxygen <=> Pyridoxal phosphate + Ammonia + Hydrogen peroxide (R00277, EC 1.4.3.5). Catalysed by pyridoxamine 5'-phosphate oxidase: pdxH.
Pyridoxamine <=> Pyridoxal. Pyridoxamine + H2O + Oxygen <=> Pyridoxal + Ammonia + Hydrogen peroxide (R01710, EC 1.4.3.5). Catalysed by pyridoxamine 5'-phosphate oxidase: pdxH.

This pathway is Vitamin B6 metabolism - Vreelandella piezotolerans.
KEGG pathway hpiz00750
Class: Metabolism > Metabolism of cofactors and vitamins

[Modules complete in this genome]
Pyridoxal phosphate biosynthesis, erythrose-4P => pyridoxal-P (M00124)
